A KEGG organism pathway
Organism: Haliaeetus leucocephalus (bald eagle) (Eukaryotes > Animals > Birds > Accipitriformes)
The steps and any description are KEGG's general ones. This genome's genes are matched to them by orthology.
Only part of this genome's gene assignments is listed here.

## Interactions and regulation (reference wiring, genes placed by orthology)
- RSPO1 group (RSPO1, RSPO2, RSPO3, RSPO4) is linked to LGR5/LGR6 (relation type not given).
- RSPO1 group inhibits RNF43 and ZNRF3.
- ZNRF3 inhibits FZD2 group (FZD2, FZD3, FZD4, FZD5, FZD6, FZD1, FZD7, FZD10, FZD9).
- FZD2 group acts indirectly on DVL3/DVL1.
- DVL3/DVL1 inhibits GSK3B.
- DVL3/DVL1 binds CSNK2A1/CSNK2A2/104831313 [CSNK2A].
- GSK3B inhibits CTNNB1 by phosphorylation.
- CTNNB1 activates TCF7 group (TCF7, TCF7L1, TCF7L2, LEF1).
- TCF7 group induces expression of MYC, JUN, CCND1/CCND2/CCND3, PPARD and MMP7.
- RNF43 inhibits FZD2 group.
- CER1 inhibits WNT2 group (WNT2, WNT2B, WNT3, WNT3A, WNT4, WNT5B, WNT5A, WNT6, WNT7B, WNT7A, WNT8B, WNT8A, WNT9B, WNT9A, WNT10A, WNT11, WNT16, WNT1, 104831758 [WNT4], 104834861 [WNT11]).
- WNT2 group activates FZD2 group and LRP5/LRP6.
- LRP5/LRP6 binds FZD2 group.
- NOTUM inhibits WNT2 group.
- SFRP1 group (SFRP1, SFRP2, FRZB, SFRP4) inhibits WNT2 group and FZD2 group.
- PRKACB binds PSEN1.
- PRKACB inhibits GSK3B.
- PRKACB phosphorylates CTNNB1.
- PSEN1 activates CTNNB1.
- CSNK1A1 binds AXIN1/AXIN2 and CTNNB1.
- AXIN1/AXIN2 binds CSNK1E, DVL3/DVL1, GSK3B, APC2/APC and CTNNB1.
- APC2/APC binds CTNNB1 and DVL3/DVL1.
- LZTS2 inhibits CTNNB1.
- MAP3K7 phosphorylates NLK.
- NLK inhibits TCF7 group by phosphorylation.
- SIRT1 inhibits CTNNB1.
- CHD8 inhibits CTNNB1.
- RUVBL1 binds TCF7 group and CTNNB1.
- SMAD4/104830562 [SMAD4] activates TCF7 group.
- CREBBP/104828879 [EP300] binds TCF7 group.
- WIF1 inhibits WNT2 group.
- DKK1/DKK2 inhibits LRP5/LRP6.
- SOST inhibits LRP5/LRP6.
- BAMBI activates LRP5/LRP6 and FZD2 group by binding.
- BAMBI activates DVL3/DVL1.
- APCDD1L/APCDD1 inhibits WNT2 group and LRP5/LRP6.
- NKD1 activates DVL3/DVL1.
- NKD1 inhibits DVL3/DVL1.
- DVL3/DVL1 acts indirectly on RAC1/RAC2/RAC3.
- DVL3/DVL1 binds VANGL2/VANGL1 and PRICKLE2/PRICKLE1.
- PRICKLE2/PRICKLE1 binds VANGL2/VANGL1.
- RAC1/RAC2/RAC3 activates MAPK8/MAPK10/MAPK9.
- SENP2 inhibits DVL3/DVL1.
- SIAH1 binds CACYBP and CTNNB1.
- BTRC/FBXW11 ubiquitinates CTNNB1.
- CUL1 binds RBX1.
- CTNNBIP1 inhibits CTNNB1.
- CTBP1/CTBP2 inhibits TCF7 group.
- TLE2 group (TLE2, TLE4, TLE1, TLE3, 104829072 [GRO]) inhibits TCF7 group.
- CTNND2 inhibits TCF7 group.
- RHOA acts indirectly on MAPK8/MAPK10/MAPK9.
- RHOA dissociates from DAAM2/DAAM1.
- RHOA activates ROCK2.
- DAAM2/DAAM1 binds DVL3/DVL1.
- TBL1XR1/TBL1X binds APC2/APC.
- TBL1XR1/TBL1X ubiquitinates CTNNB1.
- WNT11/104834861 [WNT11] activates FZD2 group.
- FZD2 group binds GPC4, ROR1/ROR2 and RYK.
- INVS binds DVL3/DVL1.
- WNT5B/WNT5A activates FZD2 group.
- FZD2 group acts indirectly on PLCB2 group (PLCB2, PLCB4, PLCB1, 104835260 [PLCB]).
- PLCB2 group is linked to CAMK2B group (CAMK2B, CAMK2G, CAMK2D, CAMK2A), PPP3CA group (PPP3CA, PPP3CC, PPP3CB, PPP3R1) and PRKCA/PRKCB via Calcium cation.
- PPP3CA group dephosphorylates NFATC1/NFATC2/NFATC3.

## Genes
- WNT2 (104835815): protein Wnt-2 [K00182]
- WNT2B (104838854): protein Wnt-2b [K00182]
- WNT3 (104827944): proto-oncogene Wnt-3 [K00312]
- WNT3A (104828183): protein Wnt-3a [K00312]
- 104831758: protein Wnt-4-like [K00408]
- WNT4 (104837805): protein Wnt-4 [K00408]
- WNT5B (104830934): protein Wnt-5b [K00444]
- WNT5A (104834936): protein Wnt-5a [K00444]
- WNT6 (104832139): protein Wnt-6 [K00445]
- WNT7B (104836612): protein Wnt-7b isoform X1 [K00572]
- WNT7A (104842215): protein Wnt-7a [K00572]
- WNT8B (104831875): protein Wnt-8b isoform X1 [K00714]
- WNT8A (104838876): protein Wnt-8a [K00714]
- WNT9B (104827999): protein Wnt-9b [K01064]
- WNT9A (104828191): protein Wnt-9a [K01064]
- WNT10A (104833128): protein Wnt-10a [K01357]
- 104834861: protein Wnt-11b-like [K01384]
- WNT11 (104837472): protein Wnt-11 [K01384]
- MMP7 (104828459): matrix metalloproteinase-7 (matrilysin, uterine) [K01397; EC 3.4.24.23]
- WNT16 (104840420): protein Wnt-16 [K01558]
- CER1 (104828425): cerberus 1 [K01645]
- WIF1 (104828319): WNT inhibitory factor 1 [K01691]
- APC2 (104829170): adenomatosis polyposis coli protein [K02085]
- APC (104829303): adenomatosis polyposis coli protein [K02085]
- CTNNB1 (104831405): catenin beta 1 [K02105]
- AXIN1 (104838585): axin 1 [K02157]
- DKK1 (104831215): dickkopf 1/2/4 [K02165]
- DKK2 (104843339): dickkopf 1/2/4 [K02165]
- SFRP1 (104828958): secreted frizzled-related protein 1 [K02166]
- SFRP2 (104827769): secreted frizzled-related protein 2 [K02176]
- SFRP4 (104841088): secreted frizzled-related protein 4 [K02185]
- FZD2 (104827958): frizzled 2 [K02235]
- FZD3 (104841459): frizzled 3 [K02329]
- DVL3 (104835144): segment polarity protein dishevelled [K02353]
- DVL1 (104837943): segment polarity protein dishevelled [K02353]
- FZD4 (104838491): frizzled 4 [K02354]
- FZD5 (104832792): frizzled 5/8 [K02375]
- FZD6 (104837711): frizzled 6 [K02376]
- FZD1 (104828707): frizzled 1/7 [K02432]
- FZD7 (104832759): frizzled 1/7 [K02432]
- TCF7 (104839072): transcription factor 7 [K02620]
- PRKCA (104838714): protein kinase C alpha type [K02677; EC 2.7.11.13]
- FZD10 (104840657): frizzled 9/10 [K02842]
- FZD9 (104843166): frizzled 9/10 [K02842]
- LRP5 (104828680): low density lipoprotein receptor-related protein 5/6 [K03068]
- LRP6 (104836619): low density lipoprotein receptor-related protein 5/6 [K03068]
- GSK3B (104831713): glycogen synthase kinase-3 beta isoform X1 [K03083; EC 2.7.11.26]
- 104831313: casein kinase II subunit alpha-like isoform X1 [K03097; EC 2.7.11.1]
- CSNK2A1 (104832977): casein kinase II subunit alpha [K03097; EC 2.7.11.1]
- CSNK2A2 (104841333): casein kinase II subunit alpha' [K03097; EC 2.7.11.1]
- WNT1 (104831178): proto-oncogene Wnt-1 [K03209]
- NKD1 (104842583): protein naked cuticle homolog 1 [K03213]
- SENP2 (104827879): sentrin-specific protease 2 (axin associating molecule) [K03345; EC 3.4.22.68]
- CUL1 (104828374): cullin 1 [K03347]
- BTRC (104830115): F-box and WD-40 domain protein 1/11 [K03362]
- FBXW11 (104839044): F-box and WD-40 domain protein 1/11 [K03362]
- RBX1 (104829039): E3 ubiquitin-protein ligase RBX1 [K03868; EC 2.3.2.32]
- LGR5 (104828237): leucine-rich repeat-containing G protein-coupled receptor 5 [K04308]
- PRKACB (104841114): cAMP-dependent protein kinase catalytic subunit beta isoform X1 [K04345; EC 2.7.11.11]
- PPP3CA (104827792): serine/threonine-protein phosphatase 2B catalytic subunit [K04348; EC 3.1.3.16]
- PPP3CC (104828834): serine/threonine-protein phosphatase 2B catalytic subunit [K04348; EC 3.1.3.16]
- PPP3CB (104831894): serine/threonine-protein phosphatase 2B catalytic subunit [K04348; EC 3.1.3.16]
- MYC (104837769): myc proto-oncogene protein [K04377]
- AXIN2 (104838713): axin 2 [K04385]
- RAC1 (104833513): Ras-related C3 botulinum toxin substrate 1 [K04392]
- MAP3K7 (104830622): mitogen-activated protein kinase kinase kinase 7 isoform X1 [K04427; EC 2.7.11.25]
- MAPK8 (104829319): mitogen-activated protein kinase 8 isoform X1 [K04440; EC 2.7.11.24]
- MAPK10 (104829902): mitogen-activated protein kinase 10 isoform X1 [K04440; EC 2.7.11.24]
- MAPK9 (104838882): mitogen-activated protein kinase 9 isoform X1 [K04440; EC 2.7.11.24]
- NFATC1 (104837726): nuclear factor of activated T-cells, cytoplasmic 1 [K04446]
- JUN (104840987): transcription factor AP-1 isoform X1 [K04448]
- NLK (104835706): serine\/threonine-protein kinase NLK isoform X1 [K04468; EC 2.7.11.24]
- TCF7L1 (104828923): transcription factor 7-like 1 [K04490]
- TCF7L2 (104830209): transcription factor 7-like 2 [K04491]
- LEF1 (104843344): lymphoid enhancer-binding factor 1 isoform X1 [K04492]
- CTNNBIP1 (104837912): beta-catenin-interacting protein 1 (inhibitor of beta-catenin and Tcf-4) [K04493]
- CHD8 (104835802): chromodomain helicase DNA binding protein 8 [K04494; EC 5.6.2.-]
- CTBP1 (104838050): C-terminal binding protein [K04496; EC 1.1.1.428]
- CTBP2 (104840771): C-terminal binding protein [K04496; EC 1.1.1.428]
- TLE2 (104829071): groucho [K04497]
- 104829072: groucho [K04497]
- TLE4 (104832444): groucho [K04497]
- TLE1 (104832445): groucho [K04497]
- TLE3 (104834632): groucho [K04497]
- 104828879: histone acetyltransferase p300-like isoform X1 [K04498; EC 2.3.1.48]
- CREBBP (104838568): CREB-binding protein isoform X1 [K04498; EC 2.3.1.48]
- RUVBL1 (104834524): ruvB-like 1 [K04499; EC 5.6.2.4]
- 104830562: mothers against decapentaplegic homolog 4 [K04501]
- SMAD4 (104841392): mothers against decapentaplegic homolog 4 [K04501]
- CCND1 (104829446): G1/S-specific cyclin-D1 [K04503]
- PPARD (104842360): peroxisome proliferator-activated receptor delta [K04504]
- PSEN1 (104831124): presenilin 1 [K04505; EC 3.4.23.-]
- SIAH1 (104842591): E3 ubiquitin-protein ligase SIAH1 [K04506; EC 2.3.2.27]
- CACYBP (104839998): calcyclin binding protein [K04507]
- TBL1XR1 (104835100): transducin (beta)-like 1 [K04508]
- TBL1X (104840575): transducin (beta)-like 1 [K04508]
- VANGL2 (104829693): vang-like [K04510]
- VANGL1 (104831701): vang-like [K04510]
- PRICKLE2 (104833899): prickle [K04511]
- PRICKLE1 (104835847): prickle [K04511]
- DAAM2 (104840293): dishevelled associated activator of morphogenesis [K04512]
- DAAM1 (104842081): dishevelled associated activator of morphogenesis [K04512]
- RHOA (104835011): Ras homolog gene family, member A [K04513]
- CAMK2B (104829024): calcium\/calmodulin-dependent protein kinase type II subunit beta [K04515; EC 2.7.11.17]
- CAMK2G (104831906): calcium\/calmodulin-dependent protein kinase type II subunit gamma isoform X1 [K04515; EC 2.7.11.17]
- CAMK2D (104836798): calcium\/calmodulin-dependent protein kinase type II subunit delta isoform X1 [K04515; EC 2.7.11.17]
- CAMK2A (104838901): calcium\/calmodulin-dependent protein kinase type II subunit alpha isoform X1 [K04515; EC 2.7.11.17]
- CELSR1 (104840257): cadherin EGF LAG seven-pass G-type receptor 1 [K04600]
- CELSR2 (104842439): cadherin EGF LAG seven-pass G-type receptor 2 [K04601]
- CELSR3 (104834608): cadherin EGF LAG seven-pass G-type receptor 3 [K04602]
- ROR1 (104840970): tyrosine-protein kinase transmembrane receptor ROR1 [K05122; EC 2.7.10.1]
- ROR2 (104832490): tyrosine-protein kinase transmembrane receptor ROR2 [K05123; EC 2.7.10.1]
- RYK (104827925): tyrosine-protein kinase RYK [K05128; EC 2.7.10.1]
- PLCB2 (104829833): phosphatidylinositol phospholipase C, beta [K05858; EC 3.1.4.11]
- 104835260: phosphatidylinositol phospholipase C, beta [K05858; EC 3.1.4.11]
- PLCB4 (104836308): phosphatidylinositol phospholipase C, beta [K05858; EC 3.1.4.11]
- PLCB1 (104836447): phosphatidylinositol phospholipase C, beta [K05858; EC 3.1.4.11]
- PPP3R1 (104836280): serine/threonine-protein phosphatase 2B regulatory subunit [K06268]
- RAC2 (104842812): Ras-related C3 botulinum toxin substrate 2 [K07860]
- RAC3 (104832123): Ras-related C3 botulinum toxin substrate 3 [K07861]
- GPC4 (104834841): glypican 4 [K08110]
- LGR6 (104842418): leucine-rich repeat-containing G protein-coupled receptor 6 [K08399]
- CSNK1A1 (104839003): casein kinase I isoform alpha isoform X1 [K08957; EC 2.7.11.1]
- CSNK1E (104831762): casein kinase I isoform epsilon [K08960; EC 2.7.11.1]
- CCND2 (104836645): G1/S-specific cyclin-D2 [K10151]
- CCND3 (104842404): G1/S-specific cyclin-D3 [K10152]
- BAMBI (104842592): BMP and activin membrane-bound inhibitor [K10162]
- SIRT1 (104839601): NAD-dependent protein deacetylase sirtuin 1 [K11411; EC 2.3.1.286]
- RNF43 (104843154): E3 ubiquitin-protein ligase RNF43 [K15694; EC 2.3.2.27]
- ZNRF3 (104840808): E3 ubiquitin-protein ligase ZNRF3 [K16273; EC 2.3.2.27]
- SOST (104842969): sclerostin [K16834]
- NFATC2 (104833209): nuclear factor of activated T-cells, cytoplasmic 2 [K17332]
- NFATC3 (104842705): nuclear factor of activated T-cells, cytoplasmic 3 [K17333]
- ROCK2 (104831236): rho-associated protein kinase 2 isoform X1 [K17388; EC 2.7.11.39]
- RSPO1 (104837082): R-spondin 1 [K19471]
- INVS (104838298): inversin [K19626]
- PRKCB (104833745): protein kinase C beta type [K19662; EC 2.7.11.13]
- NOTUM (104832119): O-palmitoleoyl-L-serine hydrolase [K19882; EC 3.1.1.98]
- ANKRD6 (104830626): ankyrin repeat domain-containing protein 6 [K21435]
- CCN4 (104837649): CCN family member 4 [K22471]
- RSPO2 (104837703): R-spondin 2 [K23097]
- RSPO3 (104828657): R-spondin 3 [K23098]
- RSPO4 (104832984): R-spondin 4 [K23099]
- CBY1 (104831338): protein chibby 1 [K23402]
- CTNND2 (104834285): catenin delta-2 [K23491]
- SMAD3 (104834616): mothers against decapentaplegic homolog 3 [K23605]
- FRZB (104841536): secreted frizzled-related protein 3 [K25481]
- CCDC88C (104841860): protein Daple [K25811]
- APCDD1L (104833200): protein APCDD1 [K25812]
- APCDD1 (104842473): protein APCDD1 [K25812]
- LZTS2 (104830218): leucine zipper putative tumor suppressor 2 [K26471]
- MCC (104829308): colorectal mutant cancer protein [K26734]

Name of this pathway: Wnt signaling pathway - Haliaeetus leucocephalus (bald eagle)
KEGG pathway hle04310
Class: Environmental Information Processing > Signal transduction

Wnt proteins are secreted morphogens that are required for basic developmental processes, such as cell-fate specification, progenitor-cell proliferation and the control of asymmetric cell division, in many different species and organs. There are at least three different Wnt pathways: the canonical pathway, the planar cell polarity (PCP) pathway and the Wnt/Ca2+ pathway. In the canonical Wnt pathway, the major effect of Wnt ligand binding to its receptor is the stabilization of cytoplasmic beta-catenin through inhibition of the bea-catenin degradation complex. Beta-catenin is then free to enter the nucleus and activate Wnt-regulated genes through its interaction with TCF (T-cell factor) family transcription factors and concomitant recruitment of coactivators. Planar cell polarity (PCP) signaling leads to the activation of the small GTPases RHOA (RAS homologue gene-family member A) and RAC1, which activate the stress kinase JNK (Jun N-terminal kinase) and ROCK (RHO-associated coiled-coil-containing protein kinase 1) and leads to remodelling of the cytoskeleton and changes in cell adhesion and motility. WNT-Ca2+ signalling is mediated through G proteins and phospholipases and leads to transient increases in cytoplasmic free calcium that subsequently activate the kinase PKC (protein kinase C) and CAMKII (calcium calmodulin mediated kinase II) and the phosphatase calcineurin.
